Organism: Oryza barthii
Source: PlantRegMap
Method: promoter scan with the factor's binding motif, no further support

Genes with the motif in their promoter (1453):
EPlOBAG00000001150, OBART02G22970, EPlOBAG00000001049, OBART12G06190, OBART02G08690, EPlOBAG00000001080, OBART02G22610, EPlOBAG00000001088, OBART08G00560, OBART02G36760, EPlOBAG00000000980, EPlOBAG00000001251, OBART03G15730, OBART02G06030, EPlOBAG00000001243, OBART02G04050, OBART12G14240, OBART05G09230, OBART04G03360, OBART04G25360, OBART07G01500, EPlOBAG00000002338, OBART05G02870, OBART10G02080, EPlOBAG00000001096,
OBART09G13810, OBART03G35590, OBART02G33410, OBART01G20660, OBART03G08240, OBART04G00860, EPlOBAG00000000976, OBART03G41780, OBART02G28810, OBART01G41070, OBART07G12850, OBART05G03410, OBART07G24330, OBART02G30090, EPlOBAG00000000955, OBART05G00570, OBART07G08540, OBART10G18020, EPlOBAG00000002641, OBART08G11100, OBART01G08480, OBART05G23780, OBART11G15510, OBART07G03740, OBART05G17390,
OBART12G15080, OBART08G00520, OBART06G16520, OBART12G08230, OBART02G25630, EPlOBAG00000002465, EPlOBAG00000000731, OBART08G06160, OBART06G25030, OBART01G26860, OBART04G04850, OBART05G17170, OBART02G04890, OBART02G07110, OBART03G06500, OBART07G09200, OBART03G00970, OBART10G11670, EPlOBAG00000001141, OBART05G13820, EPlOBAG00000001161, EPlOBAG00000001176, OBART05G01670, OBART02G28620, EPlOBAG00000000971,
OBART01G45390, OBART04G18190, EPlOBAG00000002065, OBART03G08530, EPlOBAG00000001028, OBART07G01680, EPlOBAG00000001274, EPlOBAG00000000415, EPlOBAG00000002489, OBART10G06220, OBART07G04230, OBART02G01490, OBART01G04260, EPlOBAG00000000877, EPlOBAG00000001238, OBART01G38150, OBART09G07400, OBART09G15500, EPlOBAG00000002568, OBART06G19650, EPlOBAG00000002679, OBART02G04040, OBART01G10260, OBART01G10790, EPlOBAG00000001183,
OBART05G25380, OBART07G09520, OBART10G04720, OBART02G03350, OBART08G00650, OBART07G27290, OBART07G23610, OBART04G24560, EPlOBAG00000001125, OBART11G07360, OBART10G03560, OBART02G12480, EPlOBAG00000001543, OBART07G14460, OBART06G16710, OBART09G06230, EPlOBAG00000000950, OBART02G26440, OBART03G38790, OBART02G36660, OBART09G17770, OBART07G22860, OBART02G34660, OBART10G13210, OBART07G11090,
EPlOBAG00000001249, OBART07G10300, EPlOBAG00000001261, OBART11G18990, EPlOBAG00000001189, OBART09G07950, OBART04G28210, OBART12G01400, OBART02G34090, OBART02G37720, EPlOBAG00000000996, OBART11G12100, OBART08G02610, OBART04G18300, OBART07G14280, OBART12G11740, OBART01G25940, OBART03G37950, EPlOBAG00000000601, OBART12G07330, EPlOBAG00000001876, OBART03G18780, OBART02G15850, OBART06G17380, OBART08G13010,
EPlOBAG00000001132, OBART07G16910, OBART12G14830, OBART09G05860, OBART08G03310, EPlOBAG00000001065, OBART10G05550, EPlOBAG00000001084, OBART10G15120, OBART02G28390, OBART05G09970, OBART05G07350, OBART03G27930, OBART03G05090, OBART06G05490, EPlOBAG00000001104, OBART11G20370, EPlOBAG00000001250, OBART06G11390, OBART11G17350, OBART02G29050, EPlOBAG00000001178, OBART01G03830, EPlOBAG00000002070, EPlOBAG00000001047,
OBART08G13460, OBART02G07620, OBART06G28090, OBART04G30580, OBART11G09460, OBART11G08140, EPlOBAG00000002396, EPlOBAG00000001171, OBART10G06410, OBART07G07810, OBART05G22610, OBART09G05600, OBART06G02110, OBART01G13440, OBART02G09840, OBART09G04820, EPlOBAG00000001213, OBART06G09740, OBART05G08440, OBART11G01790, EPlOBAG00000002750, OBART07G19740, EPlOBAG00000000016, OBART07G04040, OBART06G05010,
OBART02G38090, OBART03G24010, OBART04G05140, OBART07G23210, OBART11G13890, OBART09G10280, OBART05G01310, OBART08G14920, OBART05G06960, OBART03G40510, EPlOBAG00000001229, OBART02G18340, OBART05G17800, OBART12G17350, EPlOBAG00000000938, OBART03G35710, OBART03G28960, OBART08G02340, OBART01G09710, OBART07G09720, OBART11G10270, OBART01G30500, OBART12G10330, OBART10G12780, OBART09G07380,
OBART02G30230, EPlOBAG00000001724, OBART05G02240, OBART07G26410, OBART06G10360, OBART05G03360, OBART03G10640, OBART10G19380, OBART09G01420, OBART05G19760, OBART03G19460, OBART05G26270, OBART12G10950, OBART03G18610, EPlOBAG00000000988, EPlOBAG00000001173, OBART01G15860, EPlOBAG00000001218, OBART02G35150, OBART05G23750, OBART01G39420, OBART01G21880, OBART06G23750, EPlOBAG00000001091, EPlOBAG00000001130,
OBART05G06050, OBART12G13050, OBART01G19800, OBART01G10710, OBART03G35610, OBART05G26710, EPlOBAG00000001254, EPlOBAG00000001042, OBART08G08920, OBART04G00350, OBART12G05350, OBART10G12980, OBART02G00400, OBART02G26220, OBART01G03530, OBART08G02730, OBART11G15300, OBART06G00430, OBART06G03590, OBART03G36470, EPlOBAG00000001155, EPlOBAG00000000948, OBART11G02490, OBART04G27590, EPlOBAG00000001054,
OBART10G05130, OBART06G23190, OBART03G09840, EPlOBAG00000000978, OBART01G18570, OBART09G01330, OBART01G31410, OBART11G16170, OBART06G15650, OBART11G12150, OBART02G09850, OBART01G19940, OBART08G06540, OBART07G21990, OBART03G31750, OBART12G05280, OBART03G00440, OBART08G08080, OBART04G21470, EPlOBAG00000001301, OBART03G07000, OBART02G30620, OBART01G30580, OBART01G40470, OBART02G00540,
OBART02G23460, EPlOBAG00000001097, OBART07G13210, OBART02G10290, EPlOBAG00000000935, OBART03G01010, OBART03G32050, OBART04G20750, EPlOBAG00000001265, OBART07G13140, OBART12G15440, EPlOBAG00000001102, OBART02G09130, OBART03G15990, EPlOBAG00000001079, OBART06G16320, OBART06G20290, EPlOBAG00000001186, EPlOBAG00000001172, OBART04G30450, OBART06G13660, EPlOBAG00000002079, OBART03G22200, OBART05G02530, OBART05G21850,
OBART01G17720, OBART02G18360, OBART12G11770, OBART03G11860, OBART09G14150, OBART06G21560, EPlOBAG00000001194, OBART10G01920, OBART01G18950, EPlOBAG00000001164, OBART07G19320, OBART11G04620, OBART05G25100, OBART01G17850, OBART08G13430, OBART08G19920, OBART03G21330, EPlOBAG00000001879, OBART12G00030, OBART06G27380, OBART04G17910, OBART01G26580, OBART02G21770, OBART12G10750, EPlOBAG00000000598,
OBART04G06880, OBART01G16180, OBART07G22480, EPlOBAG00000000260, OBART04G21250, OBART07G18370, OBART01G44660, OBART11G10570, OBART05G05820, OBART03G08510, OBART05G13690, EPlOBAG00000000982, OBART06G06790, OBART02G10240, EPlOBAG00000001185, OBART09G04400, OBART08G05000, EPlOBAG00000001044, OBART12G06100, OBART12G14140, OBART08G19570, OBART06G17320, OBART01G15800, OBART08G12090, OBART03G37320,
OBART08G02760, OBART09G16740, EPlOBAG00000000987, OBART09G13360, EPlOBAG00000001018, OBART03G34770, OBART01G45350, OBART03G40480, EPlOBAG00000001037, OBART01G41450, EPlOBAG00000001063, OBART06G21800, EPlOBAG00000001143, OBART08G09770, OBART10G06140, OBART04G11070, OBART08G04400, OBART02G23750, OBART08G21980, OBART09G19660, OBART05G01940, OBART02G16080, EPlOBAG00000001237, OBART01G39300, EPlOBAG00000001012,
OBART05G26700, OBART02G04550, OBART05G20960, EPlOBAG00000001273, OBART11G21280, OBART02G29620, EPlOBAG00000001190, OBART01G11610, OBART12G00020, OBART10G06620, OBART10G17410, OBART01G16100, OBART01G39820, OBART08G12110, OBART11G23240, EPlOBAG00000000990, OBART03G28220, OBART01G10540, OBART10G05280, OBART05G10980, OBART03G38730, OBART06G03390, OBART02G00650, OBART02G34690, OBART01G09100,
OBART05G10820, EPlOBAG00000000769, EPlOBAG00000001282, EPlOBAG00000001300, OBART06G11400, OBART11G12410, OBART09G06440, OBART07G22890, OBART07G18800, OBART03G38940, OBART05G04460, OBART03G22720, EPlOBAG00000001135, OBART01G33530, OBART11G18540, OBART01G16520, OBART01G37580, OBART12G07740, EPlOBAG00000001215, OBART01G04440, OBART04G10250, OBART07G09090, EPlOBAG00000001027, EPlOBAG00000001247, EPlOBAG00000001111,
OBART02G20080, OBART02G37770, OBART11G12180, OBART03G25610, OBART03G20190, OBART07G04240, OBART08G05310, OBART06G27530, OBART05G09830, OBART06G22210, OBART02G19260, OBART05G20550, OBART04G26100, OBART03G04650, EPlOBAG00000001026, OBART07G23440, OBART04G20470, EPlOBAG00000001230, OBART09G19810, OBART06G07310, OBART07G07230, EPlOBAG00000001294, OBART07G16580, OBART09G00540, OBART11G08290,
OBART05G03910, OBART03G14320, OBART04G29430, OBART09G15150, OBART09G13640, OBART03G21480, OBART07G07260, OBART01G41390, OBART02G35030, OBART12G16170, OBART11G09930, OBART11G12080, OBART02G03190, OBART12G20200, EPlOBAG00000000476, EPlOBAG00000001139, OBART08G15520, EPlOBAG00000001204, OBART12G02830, OBART02G10980, OBART01G32630, EPlOBAG00000001023, OBART07G25530, EPlOBAG00000001010, OBART07G04200,
OBART03G36460, OBART05G01280, EPlOBAG00000001009, EPlOBAG00000001038, OBART11G20930, OBART11G19500, EPlOBAG00000001179, OBART04G06210, OBART10G17090, OBART04G06220, EPlOBAG00000001138, OBART02G15150, OBART03G06290, OBART06G25840, OBART04G22490, OBART09G19370, OBART07G25330, OBART01G12970, OBART11G10560, OBART08G18530, OBART07G13740, EPlOBAG00000001119, OBART07G08880, OBART03G19280, OBART02G20590,
OBART11G07850, OBART06G27200, OBART10G15340, EPlOBAG00000001986, EPlOBAG00000000468, OBART03G40630, OBART04G02530, OBART07G12150, OBART04G19600, OBART01G20620, OBART02G03530, EPlOBAG00000000873, OBART02G09340, OBART10G19890, OBART02G04400, EPlOBAG00000001292, OBART03G22350, OBART12G15300, OBART05G03830, OBART06G08770, OBART08G01250, OBART03G35860, OBART02G10590, EPlOBAG00000001299, OBART08G10860,
OBART03G13900, EPlOBAG00000001133, EPlOBAG00000001137, OBART10G17640, EPlOBAG00000001158, OBART12G05340, EPlOBAG00000001062, EPlOBAG00000001075, OBART10G15560, OBART07G22010, EPlOBAG00000001033, OBART12G07770, OBART02G22080, OBART02G18520, OBART06G07560, OBART11G21420, EPlOBAG00000001170, OBART02G26480, OBART06G06680, OBART05G21280, OBART10G00700, OBART10G19050, EPlOBAG00000000947, OBART02G15050, OBART02G07470,
OBART03G04630, OBART12G20250, EPlOBAG00000002197, OBART11G18530, OBART03G39960, OBART09G19690, OBART03G33620, OBART01G28500, OBART07G18880, OBART11G19070, OBART05G08980, OBART10G11000, EPlOBAG00000001268, OBART05G07190, EPlOBAG00000002487, OBART11G09440, OBART07G06520, OBART01G18680, OBART02G27490, OBART02G08170, OBART02G29860, OBART05G23890, OBART05G12670, OBART09G18860, OBART12G05610,
OBART08G05630, OBART02G05150, OBART06G04140, OBART06G00960, OBART10G13500, EPlOBAG00000002687, OBART11G11920, OBART01G34030, OBART02G22690, OBART01G00630, OBART10G19680, EPlOBAG00000000965, OBART07G04210, EPlOBAG00000000958, OBART01G15100, OBART09G18170, OBART03G23100, OBART08G05620, OBART10G19240, OBART03G01410, EPlOBAG00000001184, OBART02G37050, OBART10G19360, OBART03G13360, OBART04G20870,
OBART01G21960, OBART11G17500, EPlOBAG00000001090, OBART02G04790, OBART10G07710, OBART10G16710, OBART08G02300, EPlOBAG00000000991, OBART07G05390, OBART09G15910, OBART07G18060, OBART03G35250, OBART12G16350, EPlOBAG00000001055, OBART11G16140, OBART06G01570, EPlOBAG00000001050, EPlOBAG00000000203, OBART07G04030, OBART02G01140, EPlOBAG00000001263, OBART11G22020, OBART07G15730, OBART12G06950, EPlOBAG00000001167,
OBART09G10290, OBART12G16720, OBART03G37510, OBART02G35200, OBART05G15660, OBART03G13630, OBART03G26740, OBART05G03860, EPlOBAG00000002796, OBART08G17360, OBART03G38120, OBART01G41840, OBART04G28280, OBART05G03940, OBART10G14770, OBART04G03540, EPlOBAG00000001154, OBART01G42710, OBART12G03390, OBART06G07820, OBART03G05520, OBART06G24940, OBART10G09770, OBART03G11690, EPlOBAG00000001085,
OBART04G29130, EPlOBAG00000001020, OBART04G23420, OBART02G15090, OBART01G16430, OBART11G09200, OBART07G22820, OBART02G00860, OBART01G11370, OBART10G01900, EPlOBAG00000000371, EPlOBAG00000001000, OBART02G27500, OBART04G14160, OBART01G41310, OBART01G14090, OBART06G25740, EPlOBAG00000002759, EPlOBAG00000000946, OBART03G22630, EPlOBAG00000000941, OBART04G07150, OBART01G17620, OBART05G04170, OBART03G08460,
EPlOBAG00000002732, OBART04G26750, EPlOBAG00000001140, OBART03G24670, EPlOBAG00000001134, OBART04G04930, OBART10G15890, OBART02G08060, OBART01G09550, OBART03G20790, OBART01G10660, OBART01G11740, OBART06G00810, OBART12G10400, OBART12G02410, OBART06G12050, OBART10G03640, OBART11G20150, OBART04G14750, EPlOBAG00000001024, OBART10G11200, OBART11G01960, OBART08G11260, OBART09G04130, OBART08G16820,
OBART04G08500, OBART03G17670, OBART11G22820, OBART07G13040, OBART08G15180, OBART07G20830, OBART04G06270, OBART05G21730, OBART09G03440, OBART09G15830, OBART09G18520, OBART07G23980, OBART05G25880, OBART10G14390, OBART08G11660, OBART01G25430, OBART07G06820, OBART01G01000, EPlOBAG00000000213, OBART04G22620, OBART08G19980, EPlOBAG00000001887, OBART02G20840, OBART06G14710, OBART11G16090,
EPlOBAG00000001163, OBART07G06900, OBART05G02760, OBART02G07440, OBART12G17330, OBART02G14460, EPlOBAG00000000951, OBART04G00070, OBART08G21770, OBART06G10290, OBART10G08820, OBART11G14630, OBART06G09470, OBART08G11340, OBART04G01110, OBART02G07490, OBART07G14980, EPlOBAG00000001280, OBART05G16710, OBART01G37890, OBART02G19240, OBART01G03560, OBART09G15230, OBART03G04080, OBART04G28310,
EPlOBAG00000001103, EPlOBAG00000002556, OBART06G28270, OBART04G27820, OBART08G08440, OBART04G08270, OBART03G31010, OBART05G00650, OBART01G07650, OBART01G28180, OBART10G02750, OBART12G08880, OBART02G35110, OBART05G01160, OBART01G22350, OBART12G04010, OBART10G02710, OBARTa0025D24.13, OBART09G16130, EPlOBAG00000000970, OBART10G14650, EPlOBAG00000001877, EPlOBAG00000001162, OBART11G18270, OBART06G19090,
OBART10G02830, OBART09G16310, OBART06G03710, OBART01G08680, OBART11G16220, OBART12G19530, OBART02G05080, OBART02G10280, OBART02G11960, OBART06G03530, EPlOBAG00000001076, OBART01G01810, EPlOBAG00000002421, OBART05G27780, OBART03G09140, EPlOBAG00000001004, OBART02G05720, OBART02G01350, OBART11G15860, OBART05G08430, OBART06G18770, OBART02G00420, OBART04G19890, EPlOBAG00000000968, OBART10G15220,
OBART07G17960, OBART05G00340, OBART07G23600, OBART06G12040, EPlOBAG00000000984, EPlOBAG00000001107, OBART08G12390, OBART05G26280, OBART07G12090, OBART10G11910, OBART06G21610, OBART12G09910, EPlOBAG00000001029, EPlOBAG00000000722, OBART07G17220, OBART01G08610, OBART02G08910, OBART04G00780, OBART06G21750, OBART07G00880, OBART04G19430, OBART04G09810, OBART07G18580, OBART01G38140, OBART11G17700,
OBART04G07310, OBART02G12600, EPlOBAG00000002770, OBART06G14940, EPlOBAG00000001149, OBART02G02070, OBART06G16800, OBART01G43610, OBART06G24950, OBART09G07490, OBART04G13360, EPlOBAG00000001082, EPlOBAG00000001057, OBART01G09860, OBART04G09100, EPlOBAG00000001030, OBART03G05110, OBART11G12550, EPlOBAG00000001113, EPlOBAG00000001206, OBART02G30400, OBART12G03940, EPlOBAG00000000936, OBART07G04340, EPlOBAG00000001157,
OBART09G12640, OBART06G26230, EPlOBAG00000001078, EPlOBAG00000001147, EPlOBAG00000001131, EPlOBAG00000001112, OBART06G18830, OBART01G34000, OBART07G16740, OBART09G04610, OBART03G24680, EPlOBAG00000000949, OBART12G11720, OBART09G10750, OBART07G14990, EPlOBAG00000001148, OBART05G27090, EPlOBAG00000001223, OBART01G43170, EPlOBAG00000001094, OBART06G07290, OBART05G02620, EPlOBAG00000000992, EPlOBAG00000002729, OBART07G24120,
OBART05G04670, EPlOBAG00000000967, OBART06G02310, OBART03G21210, EPlOBAG00000001255, OBART03G19470, OBART02G25600, OBART03G19720, EPlOBAG00000000939, EPlOBAG00000001011, EPlOBAG00000000937, EPlOBAG00000001066, EPlOBAG00000001224, OBART02G23700, EPlOBAG00000000943, OBART11G12830, OBART03G08570, OBART07G11100, OBART01G20550, EPlOBAG00000000933, EPlOBAG00000001245, OBART04G06660, OBART07G10710, OBART07G10510, OBART05G26620,
OBART02G00130, OBART10G04090, EPlOBAG00000001068, OBART01G24140, EPlOBAG00000000831, OBART01G10070, OBART04G06670, OBART07G23400, EPlOBAG00000001013, OBART06G20690, OBART02G02080, OBART10G17780, OBART11G08040, EPlOBAG00000001208, EPlOBAG00000001128, OBART03G22860, EPlOBAG00000001199, OBART01G34940, OBART05G20100, EPlOBAG00000000956, OBART01G16800, EPlOBAG00000001166, OBART08G22700, OBART03G11880, OBART02G23760,
OBART03G29560, OBART11G12620, OBART06G02140, OBART11G08760, OBART06G21530, OBART02G03470, EPlOBAG00000001296, OBART02G30790, OBART07G11810, OBART10G03800, OBART12G05040, EPlOBAG00000000986, EPlOBAG00000001196, OBART06G01320, OBART06G26180, EPlOBAG00000001369, OBART03G17500, OBART11G21130, EPlOBAG00000001145, EPlOBAG00000001880, OBART04G13080, OBART11G09500, OBART07G06420, OBART11G11130, OBART05G13780,
OBART03G22890, EPlOBAG00000000168, EPlOBAG00000000580, OBART02G20210, OBART01G31930, EPlOBAG00000001095, OBART01G19600, EPlOBAG00000002364, OBART03G34160, OBART11G09990, OBART09G07500, OBART09G19160, EPlOBAG00000001901, OBART12G12130, OBART03G41220, OBART03G14780, EPlOBAG00000001291, OBART03G26900, OBART03G11650, OBART02G00480, OBART06G07720, OBART06G21240, EPlOBAG00000001098, OBART01G10650, OBART06G01850,
OBART06G23110, OBART10G08920, OBART09G19380, EPlOBAG00000001071, OBART01G38430, EPlOBAG00000001003, OBART03G26760, OBART02G37310, EPlOBAG00000001293, OBART03G22900, OBART07G22330, EPlOBAG00000001039, OBART05G01720, OBART01G22000, OBART01G39200, OBART11G07820, OBART02G09170, OBART12G18340, EPlOBAG00000000954, OBART04G03080, OBART02G31700, OBART03G21610, OBART06G23950, OBART11G22630, OBART06G12150,
EPlOBAG00000001235, OBART02G05590, OBART01G26490, OBART01G41090, OBART11G20870, OBART08G01740, OBART02G35700, OBART09G11770, OBART09G03980, OBART07G22720, EPlOBAG00000001191, OBART06G10100, OBART05G15440, OBART12G12940, OBART01G19840, OBART03G41230, EPlOBAG00000001116, OBART01G12990, OBART09G00990, EPlOBAG00000002226, OBART10G12450, OBART06G03700, OBART11G05570, OBART04G04750, OBART01G19220,
OBART06G01880, OBART12G06880, OBART10G00140, OBART06G27500, OBART11G07930, EPlOBAG00000001212, EPlOBAG00000001198, OBART06G01410, OBART11G04920, EPlOBAG00000000364, EPlOBAG00000001219, OBART08G19490, EPlOBAG00000001001, OBART06G02690, OBART04G26720, OBART07G16420, OBART04G13340, EPlOBAG00000001034, OBART09G20310, OBART04G27090, EPlOBAG00000001006, EPlOBAG00000001216, OBART06G17130, OBART11G09910, OBART01G25410,
OBART05G04120, EPlOBAG00000001035, OBART06G09060, OBART06G16140, EPlOBAG00000001236, OBART06G05270, OBART10G18840, OBART03G10180, EPlOBAG00000001093, OBART08G20180, OBART03G19130, EPlOBAG00000001438, EPlOBAG00000001211, OBART05G13830, EPlOBAG00000002314, OBART10G05650, OBART09G02900, EPlOBAG00000001286, OBART05G09900, OBART11G01690, OBART05G04760, OBART06G05990, OBART08G21740, OBART06G19770, OBART08G11670,
OBART08G22300, EPlOBAG00000000353, OBART06G24980, OBART10G05940, OBART09G00610, EPlOBAG00000000962, OBART04G21860, OBART06G05630, OBART03G31050, EPlOBAG00000000957, OBART04G09910, EPlOBAG00000000610, EPlOBAG00000000983, OBART10G13740, OBART03G10310, EPlOBAG00000001275, OBART06G27870, OBART11G03650, EPlOBAG00000001019, OBART04G02160, OBART11G05890, EPlOBAG00000001246, OBART04G26710, OBART01G11620, OBART02G36170,
EPlOBAG00000000892, OBART05G07940, OBART04G21280, OBART07G20660, EPlOBAG00000001252, OBART01G17410, EPlOBAG00000001046, OBART09G14520, OBART09G04430, OBART08G05060, OBART06G12130, OBART08G10200, EPlOBAG00000002066, OBART06G10780, OBART01G01290, EPlOBAG00000001983, OBART04G14390, OBART05G07250, OBART02G13330, OBART02G27890, OBART09G03510, OBART01G18870, OBART05G01210, EPlOBAG00000001232, OBART08G20520,
OBART03G39480, OBART08G20280, OBART07G01830, OBART01G08690, OBART10G09170, EPlOBAG00000002615, OBART07G13930, EPlOBAG00000001008, OBART06G16860, OBART08G06820, OBART01G09680, OBART06G01240, EPlOBAG00000001126, OBART10G13580, OBART12G05370, OBART06G14920, OBART11G21250, OBART02G18490, OBART10G02460, EPlOBAG00000000836, EPlOBAG00000001069, EPlOBAG00000002494, OBART06G14540, OBART03G14020, OBART10G12210,
EPlOBAG00000000608, OBART09G03410, OBART08G21900, OBART03G33390, EPlOBAG00000001100, OBART04G27120, OBART01G40860, OBART11G04220, OBART04G09480, EPlOBAG00000000959, OBART03G17940, EPlOBAG00000000952, OBART01G06980, OBART11G04030, OBART08G05210, OBART10G06680, OBART01G12600, OBART05G10050, OBART01G16190, OBART07G14250, OBART12G10040, OBART07G15440, OBART03G06840, OBART03G17400, OBART12G02160,
OBART07G25410, OBART04G02460, EPlOBAG00000002470, OBART11G12710, OBART02G25360, MLO, EPlOBAG00000000998, OBART01G37600, OBART12G09040, OBART03G39060, EPlOBAG00000001083, OBART08G10820, OBART02G04450, OBART10G08130, OBART01G43580, OBART09G03800, OBART02G08140, OBART11G10160, EPlOBAG00000001239, OBART05G05260, OBART11G04820, OBART12G07970, EPlOBAG00000001220, OBART01G44110, OBART02G16600,
OBART05G16860, EPlOBAG00000001056, OBART08G22510, OBART05G20990, OBART05G25240, OBART05G16390, OBART05G14680, OBART04G03030, OBART08G21080, OBART03G01500, OBART09G07330, OBART12G09710, OBART02G07530, EPlOBAG00000000670, OBART03G19840, OBART11G18210, EPlOBAG00000000535, OBART11G10200, OBART01G19400, OBART02G25950, EPlOBAG00000001014, OBART01G14550, OBART08G11360, OBART03G11630, OBART02G38510,
OBART07G13150, OBART06G19370, OBART01G22500, OBART02G37810, OBART07G24320, OBART01G15090, EPlOBAG00000001244, OBART03G14850, OBART03G19100, EPlOBAG00000000972, OBART01G00450, OBART08G20840, OBART01G29780, OBART06G10280, EPlOBAG00000001052, EPlOBAG00000001101, EPlOBAG00000000999, EPlOBAG00000001193, OBART04G13300, OBART03G05670, OBART11G02800, OBART01G01840, OBART05G14450, OBART02G03330, EPlOBAG00000001359,
EPlOBAG00000001201, OBART02G06180, OBART10G05200, OBART10G01610, OBART01G03660, OBART01G26510, OBART06G27810, OBART08G20100, OBART02G37130, OBART04G03670, EPlOBAG00000001175, OBART10G14840, OBART05G15040, OBART04G18440, OBART11G19260, OBART03G34860, OBART10G07210, EPlOBAG00000000961, OBART06G17100, OBART12G07710, OBART03G03800, EPlOBAG00000000820, EPlOBAG00000002069, OBART07G24540, OBART06G20750,
OBART01G35770, EPlOBAG00000001262, OBART09G18190, OBART10G03940, OBART02G18050, OBART09G19650, OBART11G21170, EPlOBAG00000001160, OBART02G00210, EPlOBAG00000001117, OBART03G37820, OBART09G08130, EPlOBAG00000001169, OBART04G00130, OBART06G27420, OBART01G11670, OBART04G27130, OBART09G08900, OBART03G26190, OBART10G14580, OBART12G08440, OBART09G06770, OBART05G12680, OBART06G04010, EPlOBAG00000001048,
OBART09G18540, EPlOBAG00000000997, OBART10G11180, OBART01G12650, OBART06G00460, OBART03G12000, OBART05G15120, OBART01G15530, OBART08G20300, OBART01G12090, OBART08G16680, OBART07G27520, EPlOBAG00000001110, OBART02G35510, OBART05G26570, OBART09G06160, OBART12G20190, OBART01G42700, OBART07G05910, OBART02G04440, OBART01G35160, OBART12G15280, OBART01G05060, OBART05G12220, OBART02G35020,
OBART04G01770, OBART06G13870, OBART04G15000, OBART10G08300, OBART12G06910, OBART09G14760, OBART01G42720, EPlOBAG00000000944, OBART11G04960, OBART04G10690, OBART03G25410, EPlOBAG00000001379, EPlOBAG00000001041, OBART05G13420, OBART01G39660, EPlOBAG00000000348, EPlOBAG00000000964, OBART08G23470, OBART07G09880, EPlOBAG00000001061, OBART05G02920, EPlOBAG00000000942, OBART04G27340, OBART03G03630, OBART02G17010,
OBART06G09040, OBART03G03260, EPlOBAG00000000963, EPlOBAG00000001187, OBART07G21190, OBART04G16330, OBART07G16150, OBART11G10720, OBART12G02560, EPlOBAG00000000429, OBART05G27290, OBART06G16690, OBART04G27320, EPlOBAG00000001289, OBART09G09280, OBART01G32950, EPlOBAG00000001233, OBART03G09310, OBART06G17220, OBART09G19250, OBART02G23940, OBART03G09710, EPlOBAG00000001285, OBART10G05290, OBART05G10720,
OBART03G24690, OBART08G00900, OBART06G26910, OBART01G35940, OBART02G11090, OBART03G21990, OBART11G17410, EPlOBAG00000001015, EPlOBAG00000001072, OBART06G04510, OBART08G12420, OBART12G14000, OBART02G07400, OBART08G07120, OBART07G03510, OBART06G25040, OBART09G09120, OBART01G26670, EPlOBAG00000001174, OBART02G29300, OBART01G14640, OBART03G29800, OBART06G18610, EPlOBAG00000001073, OBART09G04840,
EPlOBAG00000000977, EPlOBAG00000001276, OBART12G18080, OBART01G21920, OBART02G30730, EPlOBAG00000001118, OBART02G01480, EPlOBAG00000000974, EPlOBAG00000001182, OBART09G06990, OBART09G13740, OBART03G41700, OBART02G34750, OBART08G06050, EPlOBAG00000001074, EPlOBAG00000002442, OBART03G27070, EPlOBAG00000001207, OBART01G20560, EPlOBAG00000000979, OBART08G22920, OBART05G19590, EPlOBAG00000001060, OBART12G16360, OBART01G28270,
OBART01G31810, OBART09G15110, OBART06G28020

Regulon: OBART01G31780 targets
